Carbohydrate-active enzymes of one genome, by CAZy family (locus or protein name [GenBank protein]).
Glycoside Hydrolases (GH) in 16 proteins; GlycosylTransferases (GT) in 21 proteins; Polysaccharide Lyases (PL) in 1 proteins; Carbohydrate Esterases (CE) in 2 proteins; Carbohydrate-Binding Modules (CBM) in 5 proteins

GH1 (2): BJL64_01190 [AXG25984.1]; BJL64_11560 [AXG27910.1]
GH13 (2): BJL64_02130 [AXG26165.1]; BJL64_07665 [AXG27209.1]
GH32 (1): BJL64_10735 [AXG27760.1]
GH73 (8): BJL64_00255 [AXG25808.1]; BJL64_09940 [AXG27609.1]; BJL64_08660 [AXG27401.1]; BJL64_09140 [AXG27494.1]; BJL64_04465 [AXG26599.1]; BJL64_05200 [AXG26740.1]; BJL64_12170 [AXG28025.1]; BJL64_14035 [AXG28377.1]
GH170 (1): BJL64_00790 [AXG25908.1]
GHnc (2): BJL64_11055 [AXG27819.1]; BJL64_13590 [AXG28294.1]
GT2 (5): BJL64_01150 [AXG25976.1]; BJL64_03075 [AXG26330.1]; BJL64_03410 [AXG26395.1]; BJL64_13560 [AXG28288.1]; BJL64_14145 [AXG28398.1]
GT4 (7): BJL64_07390 [AXG27157.1]; BJL64_00480 [AXG25849.1]; BJL64_02705 [AXG26258.1]; BJL64_00620 [AXG25876.1]; BJL64_02700 [AXG26257.1]; BJL64_00635 [AXG25879.1]; BJL64_14055 [AXG28381.1]
GT8 (1): BJL64_14050 [AXG28380.1]
GT26 (1): BJL64_03055 [AXG26326.1]
GT28 (2): BJL64_05010 [AXG26705.1]; BJL64_07175 [AXG27117.1]
GT51 (3): BJL64_09870 [AXG27595.1]; BJL64_08905 [AXG27448.1]; BJL64_07350 [AXG27149.1]
GT119 (2): BJL64_05520 [AXG26801.1]; BJL64_10995 [AXG27807.1]
PL8 (1): BJL64_11630 [AXG27923.1]
CE4 (1): BJL64_14155 [AXG28400.1]
CE9 (1): BJL64_03395 [AXG26392.1]
CBM50 (3): BJL64_03695 [AXG26449.1]; BJL64_06250 [AXG26940.1]; BJL64_07520 [AXG27182.1]
CBM50+CBM50 (1): BJL64_03205 [AXG26356.1]
CBM50+CBM50+CBM50 (1): BJL64_02075 [AXG26155.1]

Together, these records describe Staphylococcus aureus ch21.